L-lysine biosynthesis via AAA pathway in Colletotrichum salicis

Class: Amino-acid biosynthesis. Proteins placed by automatic annotation (unreviewed entries).

Sub-pathway: L-alpha-aminoadipate from 2-oxoglutarate
Step 1 of 5: homocitrate synthase (EC 2.3.3.14). Genes: CSAL01_05286 (A0A135V1R8)
  acetyl-CoA + 2-oxoglutarate + H2O = (2R)-homocitrate + CoA + H(+) [RHEA:12929]
Step 3 of 5: homoaconitate hydratase (EC 4.2.1.36). Genes: CSAL01_09274 (A0A135UV02)
  (2R,3S)-homoisocitrate = cis-homoaconitate + H2O [RHEA:15485]

Sub-pathway: L-lysine from L-alpha-aminoadipate (fungal route)
Step 1 of 3: L-2-aminoadipate reductase (EC 1.2.1.95); L-aminoadipate-semialdehyde dehydrogenase (EC 1.2.1.31). Genes: CSAL01_11480 (A0A135V8H3)
  (S)-2-amino-6-oxohexanoate + AMP + diphosphate + NADP(+) = L-2-aminoadipate + NADPH + ATP + H(+) [RHEA:46936]
  (S)-2-amino-6-oxohexanoate + NAD(+) + H2O = L-2-aminoadipate + NADH + 2 H(+) [RHEA:12308]
  (S)-2-amino-6-oxohexanoate + NADP(+) + H2O = L-2-aminoadipate + NADPH + 2 H(+) [RHEA:12304]
Step 3 of 3: saccharopine dehydrogenase (NAD(+), L-lysine-forming) (EC 1.5.1.7). Genes: CSAL01_10976 (A0A135V777)
  L-saccharopine + NAD(+) + H2O = L-lysine + 2-oxoglutarate + NADH + H(+) [RHEA:12440]
